Organism: Rattus norvegicus (translated from human by orthology)
Modification: phosphorylation
Evidence: text mining, prediction, high-throughput screens or automatic expansion of pathway diagrams; not curated as such by hand; the effect may be indirect

Proteins and sites reported downstream:
Aqp2: Ser256 [REACH; PMID 26903868]; Ser269 [REACH; PMID 26903868]

Upstream protein: LOC102553848